A KEGG organism pathway
Organism: Pluralibacter gergoviae (Prokaryotes > Bacteria > Enterobacteria > Pluralibacter)
The steps and any description are KEGG's general ones. This genome's genes are matched to them by orthology.

[Reaction sequence 1 (genes listed for only part of it)]
(1) D-Glucose 1-phosphate => dTDP-glucose. dTTP + D-Glucose 1-phosphate <=> Diphosphate + dTDP-glucose (R02328, EC 2.7.7.24). Catalysed by glucose-1-phosphate thymidylyltransferase: LG71_04930.
(2) dTDP-glucose => dTDP-4-oxo-6-deoxy-D-glucose. dTDP-glucose <=> dTDP-4-oxo-6-deoxy-D-glucose + H2O (R06513, EC 4.2.1.46). Catalysed by dTDP-glucose 4,6-dehydratase: LG71_04925.
(3) dTDP-4-oxo-6-deoxy-D-glucose => dTDP-4-dehydro-beta-L-rhamnose. Reaction R06514. No gene is listed for this step.
(4) dTDP-4-dehydro-beta-L-rhamnose => dTDP-L-rhamnose. Reaction R02777. No gene is listed for this step.

The pathway described above: Polyketide sugar unit biosynthesis - Pluralibacter gergoviae
KEGG pathway pge00523
Class: Metabolism > Metabolism of terpenoids and polyketides
